RNA processing > pre-mRNA splicing > U2-type-intron-specific major spliceosome > U1 small nuclear ribonucleoprotein particle (snRNP) > accessory protein activities > pre-mRNA-processing protein (PRP40C)
Beta vulgaris, MapMan bin assignment (PLAZA 5.0)

Identifier: 16.2.1.1.5.5
Parent bin: RNA processing > pre-mRNA splicing > U2-type-intron-specific major spliceosome > U1 small nuclear ribonucleoprotein particle (snRNP) > accessory protein activities

Genes assigned to this bin (1):
- EL10Ac9g22918
